Protoheme biosynthesis in Lacibacter cauensis

Class: Porphyrin-containing compound metabolism. Proteins placed by automatic annotation (unreviewed entries).

Sub-pathway: protoheme from protoporphyrin-IX
Step 1 of 1: protoporphyrin ferrochelatase (EC 4.98.1.1); coproporphyrin ferrochelatase (EC 4.99.1.9). Genes: hemH (IQ13_1707, A0A562SQR0)
  heme b + 2 H(+) = protoporphyrin IX + Fe(2+) [RHEA:22584]
  Fe-coproporphyrin III + 2 H(+) = coproporphyrin III + Fe(2+) [RHEA:49572]
